Organism: Flavobacterium xinjiangense. Proteins placed by automatic annotation (unreviewed entries).

Sub-pathway: heme O from protoheme
Step 1 of 1: heme o synthase (EC 2.5.1.141). Genes: ctaB (SAMN05216269_101351, A0A1M7E588)
  heme b + (2E,6E)-farnesyl diphosphate + H2O = Fe(II)-heme o + diphosphate [RHEA:28070]

Pathway: heme O biosynthesis (porphyrin-containing compound metabolism) in Flavobacterium xinjiangense.
